FoF1-type ATP synthase in Fimbriimonas ginsengisoli Gsoil 348 GSoil 348

Genome GCF_000724625.1 (Other_Bacteria); 7 of 12 orthologous groups present.

- AtpA, FoF1-type ATP synthase, alpha subunit (COG0056; EC 7.1.2.2): OP10G_RS23330 (WP_025228018.1, 510 aa)
  ATP + H2O + 4 H(+)(in) = ADP + phosphate + 5 H(+)(out)
- AtpD, FoF1-type ATP synthase, beta subunit (COG0055; EC 7.1.2.2): OP10G_RS23395 (WP_025228005.1, 478 aa)
  ATP + H2O + 4 H(+)(in) = ADP + phosphate + 5 H(+)(out)
- AtpG, FoF1-type ATP synthase, gamma subunit (COG0224; EC 7.1.2.2): OP10G_RS23335 (WP_025228017.1, 286 aa)
  ATP + H2O + 4 H(+)(in) = ADP + phosphate + 5 H(+)(out)
- AtpH, FoF1-type ATP synthase, delta subunit (COG0712; EC 7.1.2.2): OP10G_RS25480 (WP_025228019.1, 185 aa)
  ATP + H2O + 4 H(+)(in) = ADP + phosphate + 5 H(+)(out)
- AtpC, FoF1-type ATP synthase, epsilon subunit (COG0355; EC 7.1.2.2): OP10G_RS23390 (WP_025228006.1, 136 aa)
  ATP + H2O + 4 H(+)(in) = ADP + phosphate + 5 H(+)(out)
- AtpB, FoF1-type ATP synthase, membrane subunit a (COG0356; EC 7.1.2.2): OP10G_RS23310 (WP_025228022.1, 253 aa)
  ATP + H2O + 4 H(+)(in) = ADP + phosphate + 5 H(+)(out)
- AtpF, FoF1-type ATP synthase, membrane subunit b or b' (COG0711; EC 7.1.2.2): OP10G_RS23320 (WP_025228020.1, 207 aa)
  ATP + H2O + 4 H(+)(in) = ADP + phosphate + 5 H(+)(out)
Not found in this genome: AtpE (COG0636), AtpI (COG3312), AtpZ (COG5336), Atp1 (COG5756), AtpR (COG5757)
